Organism: Fragaria vesca. PlantSEED functional roles with their genes and reactions; genes were assigned by protein similarity to curated Arabidopsis enzymes.

Isopentenyl-diphosphate delta-isomerase (EC 5.3.3.2)
  genes: mrna16810.1-v1.0-hybrid
  Isopentenyldiphosphate <=> DMAPP
Geranyl-diphosphate synthase (EC 2.5.1.1)
  genes: mrna19848.1-v1.0-hybrid, mrna22172.1-v1.0-hybrid, mrna01502.1-v1.0-hybrid, mrna30385.1-v1.0-hybrid
  Isopentenyldiphosphate + DMAPP => PPi + Geranyldiphosphate
Farnesyl-diphosphate synthase (EC 2.5.1.10)
  genes: mrna19848.1-v1.0-hybrid, mrna22172.1-v1.0-hybrid, mrna01502.1-v1.0-hybrid
  Isopentenyldiphosphate + Geranyldiphosphate => PPi + Farnesyldiphosphate
Geranylgeranyl pyrophosphate synthetase (EC 2.5.1.29)
  genes: mrna05919.1-v1.0-hybrid, mrna29522.1-v1.0-hybrid, mrna23759.1-v1.0-hybrid
  Isopentenyldiphosphate + Farnesyldiphosphate => PPi + Geranylgeranyl diphosphate

PlantSEED subsystem: Geranylgeranyldiphosphate biosynthesis.
Class: Cofactors
MetaCyc pathways covered: geranylgeranyl diphosphate biosynthesis; trans, trans-farnesyl diphosphate biosynthesis